Selenocysteinyl-tRNA(Sec) biosynthesis in Eremothecium cymbalariae DBVPG#7215

Class: Aminoacyl-tRNA biosynthesis. Proteins placed by automatic annotation (unreviewed entries).

Other members. Genes: Ecym_5142 (I6NCX7)
